# Protein translocation > nucleus > nuclear pore complex (NPC)

Organism: Marchantia polymorpha
Source: MapMan bin assignment (MapMan store resource 538)

Protein translocation > nucleus > nuclear pore complex (NPC) > outer ring (9):
- mapoly0084s0068
- mapoly0061s0124
- mapoly0010s0124
- mapoly0088s0017
- mapoly0024s0112
- mapoly0117s0010
- mapoly0008s0081
- mapoly0028s0046
- mapoly0014s0066

Protein translocation > nucleus > nuclear pore complex (NPC) > inner ring (6):
- mapoly0052s0095
- mapoly0035s0137
- mapoly0107s0002
- mapoly0002s0001
- mapoly0483s0001
- mapoly0001s0208

Protein translocation > nucleus > nuclear pore complex (NPC) > linker subcomplex (2):
- mapoly0069s0022
- mapoly0043s0044

Protein translocation > nucleus > nuclear pore complex (NPC) > transmembrane ring (2):
mapoly0061s0120, mapoly0043s0050

Protein translocation > nucleus > nuclear pore complex (NPC) > nuclear basket (4):
mapoly0042s0082 mapoly2166s0001 mapoly0073s0079 mapoly0006s0069

Protein translocation > nucleus > nuclear pore complex (NPC) > central subcomplex (6):
- mapoly0005s0221
- mapoly0010s0010
- mapoly0014s0033
- mapoly0016s0112
- mapoly0027s0041
- mapoly0028s0046

Protein translocation > nucleus > nuclear pore complex (NPC) > cytoplasmic filaments (2):
mapoly0005s0044, mapoly0022s0121

Identifier: 23.5.1
Parent bin: Protein translocation > nucleus
Child terms with annotated genes: Protein translocation > nucleus > nuclear pore complex (NPC) > outer ring (9); Protein translocation > nucleus > nuclear pore complex (NPC) > inner ring (6); Protein translocation > nucleus > nuclear pore complex (NPC) > linker subcomplex (2); Protein translocation > nucleus > nuclear pore complex (NPC) > transmembrane ring (2); Protein translocation > nucleus > nuclear pore complex (NPC) > nuclear basket (4); Protein translocation > nucleus > nuclear pore complex (NPC) > central subcomplex (6); Protein translocation > nucleus > nuclear pore complex (NPC) > cytoplasmic filaments (2)
